RNA biosynthesis > RNA polymerase II-dependent transcription > RNA polymerase-II assembly and nuclear import
Miscanthus sinensis, MapMan bin assignment (PLAZA 5.0)

Identifier: 15.3.1
Parent bin: RNA biosynthesis > RNA polymerase II-dependent transcription
Child terms with annotated genes: RNA biosynthesis > RNA polymerase II-dependent transcription > RNA polymerase-II assembly and nuclear import > nuclear import factor (RIMA) (2); RNA biosynthesis > RNA polymerase II-dependent transcription > RNA polymerase-II assembly and nuclear import > nuclear import factor (GPN1/QQT2) (2); RNA biosynthesis > RNA polymerase II-dependent transcription > RNA polymerase-II assembly and nuclear import > nuclear import factor (GPN2/QQT1) (2); RNA biosynthesis > RNA polymerase II-dependent transcription > RNA polymerase-II assembly and nuclear import > nuclear import factor (GPN3) (2)

RNA biosynthesis > RNA polymerase II-dependent transcription > RNA polymerase-II assembly and nuclear import > nuclear import factor (RIMA) (2):
- Misin16G064300
- Misin17G037000

RNA biosynthesis > RNA polymerase II-dependent transcription > RNA polymerase-II assembly and nuclear import > nuclear import factor (GPN1/QQT2) (2):
- Misin02G365200
- Misin01G375600

RNA biosynthesis > RNA polymerase II-dependent transcription > RNA polymerase-II assembly and nuclear import > nuclear import factor (GPN2/QQT1) (2):
- Misin08G163800
- Misin07G358000

RNA biosynthesis > RNA polymerase II-dependent transcription > RNA polymerase-II assembly and nuclear import > nuclear import factor (GPN3) (2):
Misin01G104700, Misin02G092300
